Isomerases: racemases and epimerases (EC 5.1) in the metabolic network maranas_iMA945 of Salmonella typhimurium (strain LT2 / SGSC1412 / ATCC 700720)

- Carnitine-CoA racemase (CRNCAR): (S)-carnitinyl-CoA <=> (R)-carnitinyl-CoA [cytoplasm]. Genes: caiD. EC 5.1.1
- ADP-D-glycero-D-manno-heptose epimerase (AGMHE): ADP-D-glycero-beta-D-manno-heptose => ADP-L-glycero-beta-D-manno-heptose [cytoplasm]. Genes: rfaD. EC 5.1.3.20
- UDP-N-acetylglucosamine 2-epimerase (UAG2E): UDP-N-acetyl-alpha-D-mannosamine <=> UDP-N-acetyl-alpha-D-glucosamine [cytoplasm]. Genes: wecB. EC 5.1.3.14
- UDPglucose 4-epimerase (UDPG4E): UDP-alpha-D-galactose <=> UDP-alpha-D-glucose [cytoplasm]. Genes: galE. EC 5.1.3.2
- L-alanyl-gamma-glutamate epimerase (ALAGLUE): L-alanyl-L-glutamate <=> L-alanyl-D-glutamate [cytoplasm]. Genes: ycjG. EC 5.1.1.20
- N-acetylmannosamine 6-phosphate epimerase (AMANAPEr): N-acetyl-D-mannosamine 6-phosphate <=> N-acetyl-beta-D-glucosamine 6-phosphate + 2 H(+) [cytoplasm]. Genes: nanE. EC 5.1.3.9
